A KEGG organism pathway
Organism: Mycoplasmopsis felis (Prokaryotes > Bacteria > Mycoplasmatota > Mycoplasmopsis)
The steps and any description are KEGG's general ones. This genome's genes are matched to them by orthology.

Reactions
- Glycine => L-Serine. 5,10-Methylenetetrahydrofolate + Glycine + H2O <=> Tetrahydrofolate + L-Serine (R00945, EC 2.1.2.1). Catalysed by glycine hydroxymethyltransferase: glyA (JPM2_2570).
- Glycine => Ammonia. Glycine + Tetrahydrofolate + NAD+ <=> 5,10-Methylenetetrahydrofolate + Ammonia + CO2 + NADH + H+ (R01221, EC 1.4.1.27). Catalysed by dihydrolipoyl dehydrogenase: pdhD (JPM2_1020).

Name of this pathway: Glyoxylate and dicarboxylate metabolism - Mycoplasmopsis felis
KEGG pathway mfel00630
Class: Metabolism > Carbohydrate metabolism
